# Cellular respiration > oxidative phosphorylation > NADH dehydrogenase complex > non-core modules > beta subcomplex > component NDUFB4/B15

Organism: Oryza sativa Japonica Group
Source: MapMan bin assignment (MapMan store resource 541)

Genes assigned to this bin (1):
- LOC4324435 (uncharacterized LOC4324435)

Identifier: 2.4.1.4.2.4
Parent bin: Cellular respiration > oxidative phosphorylation > NADH dehydrogenase complex > non-core modules > beta subcomplex
